Pathway: Vitamin B6 metabolism - Lutra lutra (Eurasian river otter)
KEGG pathway llv00750
Organism: Lutra lutra (Eurasian river otter) (Eukaryotes > Animals > Mammals > Carnivora)
The steps and any description are KEGG's general ones. This genome's genes are matched to them by orthology.
Class: Metabolism > Metabolism of cofactors and vitamins

[Reactions]
- 2-Oxo-3-hydroxy-4-phosphobutanoate <=> O-Phospho-4-hydroxy-L-threonine. O-Phospho-4-hydroxy-L-threonine + 2-Oxoglutarate <=> 2-Oxo-3-hydroxy-4-phosphobutanoate + L-Glutamate (R05085, EC 2.6.1.52). Catalysed by phosphoserine aminotransferase: 125083524.
- Pyridoxine phosphate => Pyridoxal phosphate. Pyridoxine phosphate + Oxygen <=> Hydrogen peroxide + Pyridoxal phosphate (R00278, EC 1.4.3.5). Catalysed by pyridoxamine 5'-phosphate oxidase: PNPO (125086852).
- Pyridoxal => Pyridoxal phosphate. ATP + Pyridoxal <=> ADP + Pyridoxal phosphate (R00174, EC 2.7.1.35). Catalysed by pyridoxine kinase: PDXK (125093608).
- Pyridoxal phosphate => Pyridoxal. Pyridoxal phosphate + H2O <=> Pyridoxal + Orthophosphate (R00173, EC 3.1.3.74). Catalysed by pyridoxal phosphate phosphatase PHOSPHO2: 125093587, PHOSPHO2 (125095691).
- Pyridoxal => 4-Pyridoxate. Pyridoxal + Oxygen + H2O <=> 4-Pyridoxate + Hydrogen peroxide (R01709, EC 1.2.3.1). Catalysed by aldehyde oxidase: AOX1 (125094988), 125095839, 125095960.
- Pyridoxine <=> Pyridoxal. Pyridoxine + Oxygen <=> Pyridoxal + Hydrogen peroxide (R01711, EC 1.4.3.5). Catalysed by pyridoxamine 5'-phosphate oxidase: PNPO.
- Pyridoxine => Pyridoxine phosphate. ATP + Pyridoxine <=> ADP + Pyridoxine phosphate (R01909, EC 2.7.1.35). Catalysed by pyridoxine kinase: PDXK.
- Pyridoxine phosphate => Pyridoxine. Pyridoxine + Orthophosphate <=> Pyridoxine phosphate + H2O (R01911, EC 3.1.3.74). Catalysed by pyridoxal phosphate phosphatase PHOSPHO2: 125093587, PHOSPHO2.
- Pyridoxamine phosphate => Pyridoxal phosphate. Pyridoxamine phosphate + H2O + Oxygen <=> Pyridoxal phosphate + Ammonia + Hydrogen peroxide (R00277, EC 1.4.3.5). Catalysed by pyridoxamine 5'-phosphate oxidase: PNPO.
- Pyridoxamine <=> Pyridoxal. Pyridoxamine + H2O + Oxygen <=> Pyridoxal + Ammonia + Hydrogen peroxide (R01710, EC 1.4.3.5). Catalysed by pyridoxamine 5'-phosphate oxidase: PNPO.
- Pyridoxamine => Pyridoxamine phosphate. ATP + Pyridoxamine <=> ADP + Pyridoxamine phosphate (R02493, EC 2.7.1.35). Catalysed by pyridoxine kinase: PDXK.
- Pyridoxamine phosphate => Pyridoxamine. Pyridoxamine + Orthophosphate <=> Pyridoxamine phosphate + H2O (R02494, EC 3.1.3.74). Catalysed by pyridoxal phosphate phosphatase PHOSPHO2: 125093587, PHOSPHO2.
